CDP-diacylglycerol biosynthesis in Yoonia ponticola

Class: Phospholipid metabolism. Proteins placed by automatic annotation (unreviewed entries).

Sub-pathway: CDP-diacylglycerol from sn-glycerol 3-phosphate
Step 1 of 3: glycerol-3-phosphate 1-O-acyltransferase (EC 2.3.1.15). Genes: FHS72_002039 (A0A7W9BKW7)
  sn-glycerol 3-phosphate + an acyl-CoA = a 1-acyl-sn-glycero-3-phosphate + CoA [RHEA:15325]
Step 3 of 3: phosphatidate cytidylyltransferase (EC 2.7.7.41). Genes: FHS72_001542 (A0A7W9BJX5)
  a 1,2-diacyl-sn-glycero-3-phosphate + CTP + H(+) = a CDP-1,2-diacyl-sn-glycerol + diphosphate [RHEA:16229]
